Amino acids and related molecules in Leptolyngbya ohadii IS1
Subsystem of EMBL GEMs Leptolyngbya ohadii IS1, a genome-scale metabolic model of Leptolyngbya ohadii IS1. It holds 3 reactions and 1 gene.
The model file names no subsystems; reactions are grouped by the subsystem or pathway that their identifiers have in BiGG, VMH, KEGG or MetaCyc, so a group may be only a fragment of its pathway.

reaction | equation | compartment | EC | gene rule | PMID
HIBD: 3 hydroxyisobutyrate dehydrogenase | NAD+ + 3-Hydroxy-2-methylpropanoate -> H+ + NADH + 2R 2 Methyl 3 oxopropanoate | cytosol | - | - | -
MMSDHir: Methylmalonate semialdehyde dehydrogenase  acylating | CoA + NAD+ + S Methylmalonate semialdehyde -> CO2 + NADH + Propanoyl-CoA | cytosol | - | WP_088894124.1 | -
SHSL3: O succinylhomoserine lyase  methanethiol | O-Succinyl-L-homoserine + Methanethiol -> H+ + L-Methionine + Succinate | cytosol | 4.2.99.9 | - | -